Cellular respiration > tricarboxylic acid cycle > succinate dehydrogenase complex > assembly
Vanilla planifolia, MapMan bin assignment (PLAZA 5.0)

Identifier: 2.3.6.2
Parent bin: Cellular respiration > tricarboxylic acid cycle > succinate dehydrogenase complex
Child terms with annotated genes: Cellular respiration > tricarboxylic acid cycle > succinate dehydrogenase complex > assembly > flavinylation factor (SDHAF2) (1); Cellular respiration > tricarboxylic acid cycle > succinate dehydrogenase complex > assembly > assembly factor (SDHAF4) (1)

Cellular respiration > tricarboxylic acid cycle > succinate dehydrogenase complex > assembly > flavinylation factor (SDHAF2) (1):
HPP92_006440

Cellular respiration > tricarboxylic acid cycle > succinate dehydrogenase complex > assembly > assembly factor (SDHAF4) (1):
HPP92_020021
